A KEGG organism pathway
Organism: Pediococcus claussenii (Prokaryotes > Bacteria > Bacilli > Pediococcus)
Derived from the reference map by orthology, which does not show that the pathway is active here.

## Reaction sequence 1
(1) D-Fructose 6-phosphate => D-Glucosamine 6-phosphate. L-Glutamine + D-Fructose 6-phosphate <=> L-Glutamate + D-Glucosamine 6-phosphate (R00768, EC 2.6.1.16). Catalysed by glutamine---fructose-6-phosphate transaminase (isomerizing): glmS (PECL_574).
(2) D-Glucosamine 6-phosphate <=> alpha-D-Glucosamine 1-phosphate. alpha-D-Glucosamine 1-phosphate <=> D-Glucosamine 6-phosphate (R02060, EC 5.4.2.10). Catalysed by phosphoglucosamine mutase: glmM (PECL_573).
(3) alpha-D-Glucosamine 1-phosphate => N-Acetyl-alpha-D-glucosamine 1-phosphate. Acetyl-CoA + alpha-D-Glucosamine 1-phosphate <=> CoA + N-Acetyl-alpha-D-glucosamine 1-phosphate (R05332, EC 2.3.1.157). Catalysed by bifunctional UDP-N-acetylglucosamine pyrophosphorylase / glucosamine-1-phosphate N-acetyltransferase: glmU (PECL_164).
(4) N-Acetyl-alpha-D-glucosamine 1-phosphate => UDP-N-acetyl-alpha-D-glucosamine. UTP + N-Acetyl-alpha-D-glucosamine 1-phosphate <=> Diphosphate + UDP-N-acetyl-alpha-D-glucosamine (R00416, EC 2.7.7.23). Catalysed by bifunctional UDP-N-acetylglucosamine pyrophosphorylase / glucosamine-1-phosphate N-acetyltransferase: glmU.
(5) UDP-N-acetyl-alpha-D-glucosamine => UDP-N-acetyl-3-(1-carboxyvinyl)-D-glucosamine. Phosphoenolpyruvate + UDP-N-acetyl-alpha-D-glucosamine <=> UDP-N-acetyl-3-(1-carboxyvinyl)-D-glucosamine + Orthophosphate (R00660, EC 2.5.1.7). Catalysed by UDP-N-acetylglucosamine 1-carboxyvinyltransferase: murA (PECL_218).
(6) UDP-N-acetyl-3-(1-carboxyvinyl)-D-glucosamine => UDP-N-acetylmuramate. UDP-N-acetylmuramate + NAD+ <=> UDP-N-acetyl-3-(1-carboxyvinyl)-D-glucosamine + NADH + H+ (R03191, EC 1.3.1.98). Catalysed by UDP-N-acetylmuramate dehydrogenase: murB (PECL_570). Alternatively: UDP-N-acetylmuramate + NADP+ <=> UDP-N-acetyl-3-(1-carboxyvinyl)-D-glucosamine + NADPH + H+ (R03192, EC 1.3.1.98). Catalysed by UDP-N-acetylmuramate dehydrogenase: murB.

## Reaction sequence 2
(1) alpha-D-Glucose => alpha-D-Glucose 6-phosphate. ATP + alpha-D-Glucose <=> ADP + alpha-D-Glucose 6-phosphate (R01786, EC 2.7.1.2). Catalysed by glucokinase: glcK (PECL_1101).
(2) alpha-D-Glucose 6-phosphate <=> D-Glucose 1-phosphate. D-Glucose 1-phosphate <=> alpha-D-Glucose 6-phosphate (R00959, EC 5.4.2.2). Catalysed by phosphoglucomutase: PECL_538.
(3) D-Glucose 1-phosphate <=> UDP-glucose. UTP + D-Glucose 1-phosphate <=> Diphosphate + UDP-glucose (R00289, EC 2.7.7.9). Catalysed by UTP--glucose-1-phosphate uridylyltransferase: galU (PECL_535).

## Reaction sequence 3
(1) alpha-D-Galactose => alpha-D-Galactose 1-phosphate. ATP + alpha-D-Galactose <=> ADP + alpha-D-Galactose 1-phosphate (R01092, EC 2.7.1.6). Catalysed by galactokinase: galK (PECL_1660).
(2) alpha-D-Galactose 1-phosphate <=> UDP-alpha-D-galactose. UDP-glucose + alpha-D-Galactose 1-phosphate <=> D-Glucose 1-phosphate + UDP-alpha-D-galactose (R00955, EC 2.7.7.12). Catalysed by UDPglucose--hexose-1-phosphate uridylyltransferase: PECL_1659.

## Reaction sequence 4
(1) UDP-glucose <=> UDP-alpha-D-galactose (R00291, EC 5.1.3.2). Catalysed by UDP-glucose 4-epimerase: galE (PECL_505).
(2) UDP-alpha-D-galactose <=> UDP-alpha-D-galactofuranose (R00505, EC 5.4.99.9). Catalysed by UDP-galactopyranose mutase: glf (PECL_1253).

## Further reactions
* D-Fructose 6-phosphate <=> D-Mannose 6-phosphate. D-Mannose 6-phosphate <=> D-Fructose 6-phosphate (R00772, EC 5.3.1.8). Catalysed by mannose-6-phosphate isomerase: manA (PECL_650).
* D-Glucosamine 6-phosphate => D-Fructose 6-phosphate. D-Glucosamine 6-phosphate + H2O <=> D-Fructose 6-phosphate + Ammonia (R00765, EC 3.5.99.6). Catalysed by glucosamine-6-phosphate deaminase: nagB (PECL_453).
* UDP-N-acetyl-alpha-D-glucosamine <=> UDP-N-acetyl-D-mannosamine (R00420, EC 5.1.3.14). Catalysed by UDP-N-acetylglucosamine 2-epimerase (non-hydrolysing): PECL_1238.
* N-Acetyl-D-glucosamine 6-phosphate => D-Glucosamine 6-phosphate. N-Acetyl-D-glucosamine 6-phosphate + H2O <=> D-Glucosamine 6-phosphate + Acetate (R02059, EC 3.5.1.25). Catalysed by N-acetylglucosamine-6-phosphate deacetylase: nagA (PECL_310), nagA (PECL_40).
* N-Acetyl-D-glucosamine => N-Acetyl-D-glucosamine 6-phosphate. Protein N(pi)-phospho-L-histidine + N-Acetyl-D-glucosamine <=> Protein histidine + N-Acetyl-D-glucosamine 6-phosphate (R05199, EC 2.7.1.193). Catalysed by N-acetylglucosamine PTS system EIICBA or EIICB component: nagE (PECL_1777).
* Chitosan => D-Glucosaminide. Chitosan + H2O <=> D-Glucosaminide + Chitosan (R02833, EC 3.2.1.132). Catalysed by chitosanase: csn (PECL_1823).
* Chitobiose => N-Acetyl-D-glucosamine. Chitobiose + H2O <=> 2 N-Acetyl-D-glucosamine (R00022, EC 3.2.1.52). Catalysed by beta-N-acetylhexosaminidase: PECL_78; hexosaminidase: PECL_1603.
* N-Acetylmuramic acid 6-phosphate <=> N-Acetyl-D-glucosamine 6-phosphate. (R)-Lactate + N-Acetyl-D-glucosamine 6-phosphate <=> N-Acetylmuramic acid 6-phosphate + H2O (R08555, EC 4.2.1.126). Catalysed by N-acetylmuramic acid 6-phosphate etherase: murQ (PECL_1668).
* alpha-D-Glucose 6-phosphate <=> beta-D-Fructose 6-phosphate (R02740, EC 5.3.1.9). Catalysed by glucose-6-phosphate isomerase: pgi (PECL_628).
* alpha-D-Glucose 6-phosphate <=> D-Fructose 6-phosphate (R13199, EC 5.3.1.9). Catalysed by glucose-6-phosphate isomerase: pgi.
* D-Glucose 1-phosphate <=> ADP-glucose. ATP + D-Glucose 1-phosphate <=> Diphosphate + ADP-glucose (R00948, EC 2.7.7.27). Catalysed by glucose-1-phosphate adenylyltransferase: glgC (PECL_260), glgD (PECL_261).
* UDP-L-arabinose <=> UDP-L-arabinofuranose (R09009, EC 5.4.99.9). Catalysed by UDP-galactopyranose mutase: glf.
* D-Mannose => D-Mannose 6-phosphate. Protein N(pi)-phospho-L-histidine + D-Mannose <=> Protein histidine + D-Mannose 6-phosphate (R02630, EC 2.7.1.191). Catalysed by mannose PTS system EIIA component: PECL_32, PECL_345; mannose PTS system EIIAB component: PECL_340; mannose PTS system EIIC component: PECL_341, PECL_35; mannose PTS system EIID component: PECL_342, PECL_36.
* D-Fructose => D-Fructose 6-phosphate. ATP + D-Fructose <=> ADP + D-Fructose 6-phosphate (R00760, EC 2.7.1.4). Catalysed by fructokinase: PECL_1522.

## Compounds on the reference map, across all species
UDP-glucose; D-Glucose; UDP-N-acetyl-alpha-D-glucosamine; UDP-alpha-D-galactose; D-Fructose 6-phosphate; D-Fructose; GDP-mannose; D-Glucose 1-phosphate; N-Acetyl-D-glucosamine; D-Mannose; UDP-glucuronate; D-Xylose; UDP-D-xylose; D-Glucuronate; UDP-N-acetyl-D-galactosamine; D-Arabinose; L-Arabinose; alpha-D-Glucose; D-Mannose 6-phosphate; GDP-L-fucose; D-Glucosamine; D-Galacturonate; D-Glucosamine 6-phosphate; N-Acetyl-D-glucosamine 6-phosphate; GDP-glucose; alpha-D-Galactose 1-phosphate; Chitin; ADP-glucose; CDP-glucose; UDP-D-galacturonate; D-Mannose 1-phosphate; N-Acetyl-D-mannosamine; alpha-D-Glucose 6-phosphate; Pectin; Chitosan; dTDP-glucose; UDP-L-arabinose; GDP-D-mannuronate; alpha-D-Galactose; L-Fucose; UDP-N-acetylmuramate; N-Acetyl-D-galactosamine; UDP-N-acetyl-D-mannosamine; UDP-apiose; Chitobiose; D-Galactosamine; GDP-L-galactose; 1,4-beta-D-Xylan; Arabinan; N-Acetylmuramate; L-Fucose 1-phosphate; UDP-alpha-D-galactofuranose; alpha-D-Xylose 1-phosphate; beta-L-Arabinose 1-phosphate; 1-Phospho-alpha-D-galacturonate; N-Acetyl-D-mannosamine 6-phosphate; N-Acetyl-alpha-D-glucosamine 1-phosphate; UDP-N-acetyl-3-(1-carboxyvinyl)-D-glucosamine; D-Glucuronate 1-phosphate; D-Glucosaminide; alpha-D-Glucosamine 1-phosphate; N-Acetyl-D-galactosamine 6-phosphate; D-Galactosamine 6-phosphate; UDP-6-sulfoquinovose; GDP-L-gulose; alpha-D-Arabinopyranose 1-phosphate; N-Acetylmuramic acid 6-phosphate; GDP-D-arabinopyranose; N-Acetyl-alpha-D-galactosamine 1-phosphate; UDP-L-arabinofuranose; 1,6-Anhydro-N-acetyl-beta-muramate; N-Acetylmuramic acid alpha-1-phosphate; alpha-D-Galactosamine 1-phosphate

This pathway is Amino sugar and nucleotide sugar metabolism - Pediococcus claussenii.
KEGG pathway pce00520
Class: Metabolism > Glycan biosynthesis and metabolism

## Modules complete in this genome
* UDP-Glc biosynthesis, Glc => UDP-Glc (M00549)
* UDP-Gal biosynthesis, Gal => UDP-Gal (M00554)
* UDP-GlcNAc biosynthesis, prokaryotes, Fru-6P => UDP-GlcNAc (M00909)
* UDP-MurNAc biosynthesis, Fru-6P => UDP-MurNAc (M00995)
* UDP-Galf biosynthesis, UDP-Glc => UDP-Galf (M01004)

## Related pathways
* Glycolysis / Gluconeogenesis; Pentose and glucuronate interconversions; Fructose and mannose metabolism; Galactose metabolism; Starch and sucrose metabolism; Streptomycin biosynthesis; Biosynthesis of various nucleotide sugars; Peptidoglycan biosynthesis
